Formaldehyde degradation in Roseicella aquatilis

Class: One-carbon metabolism. Proteins placed by automatic annotation (unreviewed entries).

Sub-pathway: formate from formaldehyde (glutathione route)
Step 1 of 3: S-(hydroxymethyl)glutathione synthase (EC 4.4.1.22). Genes: gfa (EXY23_06030, A0A4R4DSZ9)
  S-(hydroxymethyl)glutathione = glutathione + formaldehyde [RHEA:22488]
